Menaquinone biosynthesis in Tepidibacillus decaturensis

Class: Quinol/quinone metabolism. Proteins placed by automatic annotation (unreviewed entries).

Sub-pathway: menaquinol from 1,4-dihydroxy-2-naphthoate
Step 1 of 2: 1,4-dihydroxy-2-naphthoate polyprenyltransferase (EC 2.5.1.74). Genes: menA (U473_09935, A0A135L5L5)
  an all-trans-polyprenyl diphosphate + 1,4-dihydroxy-2-naphthoate + H(+) = a 2-demethylmenaquinol + CO2 + diphosphate [RHEA:26478]
Step 2 of 2: demethylmenaquinone methyltransferase (EC 2.1.1.163). Genes: menG (U473_06115, A0A135L7P2)
  a 2-demethylmenaquinol + S-adenosyl-L-methionine = a menaquinol + S-adenosyl-L-homocysteine + H(+) [RHEA:42640]

Not placed at a step:
Member: o-succinylbenzoate synthase (EC 4.2.1.113). Genes: menC (U473_09560, A0A135L5J0)
  (1R,6R)-6-hydroxy-2-succinyl-cyclohexa-2,4-diene-1-carboxylate = 2-succinylbenzoate + H2O [RHEA:10196]
Member: o-succinylbenzoate--CoA ligase (EC 6.2.1.26). Genes: menE (U473_09010, A0A135L533)
  2-succinylbenzoate + ATP + CoA = 2-succinylbenzoyl-CoA + AMP + diphosphate [RHEA:17009]
Member: isochorismate synthase (EC 5.4.4.2). Genes: menF (U473_09030, A0A135L5C1)
  chorismate = isochorismate [RHEA:18985]
Member: 2-succinyl-5-enolpyruvyl-6-hydroxy-3-cyclohexene-1-carboxylic-acid synthase (EC 2.2.1.9). Genes: menD (U473_09025, A0A135L560)
  isochorismate + 2-oxoglutarate + H(+) = 5-enolpyruvoyl-6-hydroxy-2-succinyl-cyclohex-3-ene-1-carboxylate + CO2 [RHEA:25593]
Member: 2-succinyl-6-hydroxy-2,4-cyclohexadiene-1-carboxylate synthase (EC 4.2.99.20). Genes: menH (U473_09020, A0A135L5E4)
  5-enolpyruvoyl-6-hydroxy-2-succinyl-cyclohex-3-ene-1-carboxylate = (1R,6R)-6-hydroxy-2-succinyl-cyclohexa-2,4-diene-1-carboxylate + pyruvate [RHEA:25597]
Member: 1,4-dihydroxy-2-naphthoyl-CoA synthase (EC 4.1.3.36). Genes: menB (U473_09015, A0A135L575)
  2-succinylbenzoyl-CoA + H(+) = 1,4-dihydroxy-2-naphthoyl-CoA + H2O [RHEA:26562]
